Pyrimidine salvage in Polycladomyces abyssicola JIR-001

Genome GCF_018326425.1 (Bacilli); 9 of 11 orthologous groups present.

- Cdd, Cytidine deaminase (COG0295; EC 3.5.4.5): KI215_RS10880 (WP_212772753.1, 133 aa)
- SsnA, Cytosine deaminase (COG0402; EC 3.5.4.1): KI215_RS08085 (WP_212775123.1, 419 aa)
- Upp, Uracil phosphoribosyltransferase (COG0035; EC 2.4.2.9): KI215_RS15130 (WP_212775232.1, 209 aa)
- PyrR, Uracil phosphoribosyltransferase (COG2065; EC 2.4.2.9): KI215_RS09925 (WP_246512303.1, 180 aa)
- Udk, Uridine kinase (COG0572; EC 2.7.1.48): KI215_RS02395 (WP_212774007.1, 206 aa)
- DeoA, Thymidine phosphorylase (COG0213; EC 2.4.2.4): KI215_RS07270 (WP_212775111.1, 441 aa)
- NrdB, Ribonucleotide reductase beta subunit (COG0208; EC 1.17.4.1): KI215_RS12410 (WP_212773035.1, 344 aa)
- NrdA, Ribonucleotide reductase alpha subunit (COG0209; EC 1.17.4.1): KI215_RS06415 (WP_212774720.1, 1121 aa), KI215_RS12415 (WP_212773036.1, 695 aa)
- Tdk, Thymidine kinase (COG1435; EC 2.7.1.21): KI215_RS15200 (WP_212773521.1, 201 aa)
Not found in this genome: Udp (COG2820), URH1 (COG1957)
